MapMan bin: Protein modification > phosphorylation > protein serine/threonine phosphatase superfamily > PPM/PP2C Mn/Mg-dependent phosphatase families > clade A phosphatase
Species: Triticum aestivum
Database: MapMan bin assignment (PLAZA 5.0)
Identifier: 18.4.25.2.1
Parent bin: Protein modification > phosphorylation > protein serine/threonine phosphatase superfamily > PPM/PP2C Mn/Mg-dependent phosphatase families

Genes assigned to this bin (35):
- LOC100125713 (probable protein phosphatase 2C 6)
- LOC123039790 (probable protein phosphatase 2C 37)
- LOC123050917 (probable protein phosphatase 2C 37)
- LOC123061634 (probable protein phosphatase 2C 8)
- LOC123061731 (protein phosphatase 2C 50)
- LOC123062578 (probable protein phosphatase 2C 9)
- LOC123064864 (protein phosphatase 2C 50)
- LOC123070003 (probable protein phosphatase 2C 6)
- LOC123070252 (probable protein phosphatase 2C 8)
- LOC123070364 (protein phosphatase 2C 50)
- LOC123070931 (protein phosphatase 2C 53)
- LOC123071396 (probable protein phosphatase 2C 9)
- LOC123078458 (probable protein phosphatase 2C 6)
- LOC123078700 (probable protein phosphatase 2C 8)
- LOC123078816 (protein phosphatase 2C 50)
- LOC123079740 (probable protein phosphatase 2C 9)
- LOC123083291 (probable protein phosphatase 2C 37)
- LOC123083361 (probable protein phosphatase 2C 37)
- LOC123085413 (probable protein phosphatase 2C 30)
- LOC123092625 (probable protein phosphatase 2C 30)
- LOC123097934 (probable protein phosphatase 2C 30)
- LOC123099543 (protein phosphatase 2C 51)
- LOC123103505 (probable protein phosphatase 2C 68)
- LOC123111722 (probable protein phosphatase 2C 68)
- LOC123121276 (probable protein phosphatase 2C 68)
- LOC123142367 (protein phosphatase 2C 50)
- LOC123149832 (protein phosphatase 2C 53)
- LOC123155005 (probable protein phosphatase 2C 37)
- LOC123167146 (probable protein phosphatase 2C 37)
- LOC123177120 (protein phosphatase 2C 51)
- LOC123182051 (protein phosphatase 2C 51)
- LOC123182802 (protein phosphatase 2C 50)
- LOC123183405 (protein phosphatase 2C 53)
- LOC123186875 (probable protein phosphatase 2C 37)
- TraesCS7D03G0097500
